FAD biosynthesis in Gimesia panareensis

Class: Cofactor biosynthesis. Proteins placed by automatic annotation (unreviewed entries).

Sub-pathway: FAD from FMN
Step 1 of 1: FAD synthase (EC 2.7.7.2); riboflavin kinase (EC 2.7.1.26). Genes: ribF (Enr10x_24750, A0A517Q695)
  FMN + ATP + H(+) = FAD + diphosphate [RHEA:17237]
  riboflavin + ATP = FMN + ADP + H(+) [RHEA:14357]
